Organism: Populus trichocarpa
Source: MapMan bin assignment (PLAZA 5.0)

Genes assigned to this bin (2):
- LOC18099861 (protein POLYCHOME)
- LOC7483993 (protein POLYCHOME)

MapMan bin: Cell cycle organisation > mitosis and meiosis > metaphase to anaphase transition > Anaphase-Promoting Complex/Cyclosome (APC/C)-dependent ubiquitination > regulatory protein (OSD1/UVI4)
Identifier: 13.3.3.1.5
Parent bin: Cell cycle organisation > mitosis and meiosis > metaphase to anaphase transition > Anaphase-Promoting Complex/Cyclosome (APC/C)-dependent ubiquitination
